# Caprolactam degradation - Pseudomonas koreensis
KEGG pathway pkr00930
Organism: Pseudomonas koreensis (Prokaryotes > Bacteria > other Gammaproteobacteria > Pseudomonas)
The steps and any description are KEGG's general ones. This genome's genes are matched to them by orthology.
Class: Metabolism > Xenobiotics biodegradation and metabolism

Reactions:
  epsilon-Caprolactone => 6-Hydroxyhexanoic acid. epsilon-Caprolactone + H2O <=> 6-Hydroxyhexanoic acid (R03751, EC 3.1.1.83). Catalysed by epsilon-lactone hydrolase: AYO71_15305.
  Adipyl-CoA => 5-Carboxy-2-pentenoyl-CoA. Adipyl-CoA + FAD <=> 5-Carboxy-2-pentenoyl-CoA + FADH2 (R06943, EC 1.3.99.-). Catalysed by acyl-CoA dehydrogenase: AYO71_16640.
  5-Carboxy-2-pentenoyl-CoA => (3S)-3-Hydroxyadipyl-CoA. 5-Carboxy-2-pentenoyl-CoA + H2O <=> (3S)-3-Hydroxyadipyl-CoA (R06942, EC 4.2.1.17). Catalysed by enoyl-CoA hydratase: AYO71_16395, AYO71_16630; 3-hydroxyacyl-CoA dehydrogenase / enoyl-CoA hydratase / 3-hydroxybutyryl-CoA epimerase: AYO71_11620; 3-hydroxyacyl-CoA dehydrogenase / enoyl-CoA hydratase / 3-hydroxybutyryl-CoA epimerase / enoyl-CoA isomerase: fadB (AYO71_21260).
  (3S)-3-Hydroxyadipyl-CoA => 3-Oxoadipyl-CoA. (3S)-3-Hydroxyadipyl-CoA + NAD+ <=> 3-Oxoadipyl-CoA + NADH + H+ (R06941, EC 1.1.1.35). Catalysed by 3-hydroxyacyl-CoA dehydrogenase / enoyl-CoA hydratase / 3-hydroxybutyryl-CoA epimerase: AYO71_11620; 3-hydroxyacyl-CoA dehydrogenase / enoyl-CoA hydratase / 3-hydroxybutyryl-CoA epimerase / enoyl-CoA isomerase: fadB.
  Cyclohexyl isocyanide => N-Cyclohexylformamide. N-Cyclohexylformamide <=> Cyclohexyl isocyanide + H2O (R05771, EC 4.2.1.103). Catalysed by cyclohexyl-isocyanide hydratase: AYO71_12120.
